A KEGG organism pathway
Organism: Geobacillus icigianus (Prokaryotes > Bacteria > Bacilli > Geobacillus)
The steps and any description are KEGG's general ones. This genome's genes are matched to them by orthology.
Only part of this genome's gene assignments is listed here.

[Reaction sequence 1 (genes listed for only part of it)]
(1) 5-Phospho-alpha-D-ribose 1-diphosphate + L-Glutamine => 5-Phosphoribosylamine. 5-Phosphoribosylamine + Diphosphate + L-Glutamate <=> L-Glutamine + 5-Phospho-alpha-D-ribose 1-diphosphate + H2O (R01072, EC 2.4.2.14). Catalysed by amidophosphoribosyltransferase: purF (ACPVTF_01580).
(2) 5-Phosphoribosylamine => 5'-Phosphoribosylglycinamide. Reaction R04144.
(3) 5'-Phosphoribosylglycinamide => 5'-Phosphoribosyl-N-formylglycinamide. Reaction R04325 or R06974.
(4) 5'-Phosphoribosyl-N-formylglycinamide => 2-(Formamido)-N1-(5'-phosphoribosyl)acetamidine. ATP + 5'-Phosphoribosyl-N-formylglycinamide + L-Glutamine + H2O <=> ADP + Orthophosphate + 2-(Formamido)-N1-(5'-phosphoribosyl)acetamidine + L-Glutamate (R04463, EC 6.3.5.3). Catalysed by phosphoribosylformylglycinamidine synthase subunit PurS: purS (ACPVTF_01565); phosphoribosylformylglycinamidine synthase subunit PurQ / glutaminase: purQ (ACPVTF_01570); phosphoribosylformylglycinamidine synthase subunit PurL: purL (ACPVTF_01575).
(5) 2-(Formamido)-N1-(5'-phosphoribosyl)acetamidine => Aminoimidazole ribotide. ATP + 2-(Formamido)-N1-(5'-phosphoribosyl)acetamidine <=> ADP + Orthophosphate + Aminoimidazole ribotide (R04208, EC 6.3.3.1). Catalysed by phosphoribosylformylglycinamidine cyclo-ligase: purM (ACPVTF_01585).
(6) Aminoimidazole ribotide => 5-Carboxyamino-1-(5-phospho-D-ribosyl)imidazole. ATP + Aminoimidazole ribotide + HCO3- <=> ADP + Orthophosphate + 5-Carboxyamino-1-(5-phospho-D-ribosyl)imidazole (R07404, EC 6.3.4.18). Catalysed by 5-(carboxyamino)imidazole ribonucleotide synthase: purK (ACPVTF_01550).
(7) 5-Carboxyamino-1-(5-phospho-D-ribosyl)imidazole <=> 1-(5-Phospho-D-ribosyl)-5-amino-4-imidazolecarboxylate. Reaction R07405.
(8) 1-(5-Phospho-D-ribosyl)-5-amino-4-imidazolecarboxylate <=> 1-(5'-Phosphoribosyl)-5-amino-4-(N-succinocarboxamide)-imidazole. Reaction R04591.
(9) 1-(5'-Phosphoribosyl)-5-amino-4-(N-succinocarboxamide)-imidazole <=> 1-(5'-Phosphoribosyl)-5-amino-4-imidazolecarboxamide. 1-(5'-Phosphoribosyl)-5-amino-4-(N-succinocarboxamide)-imidazole <=> Fumarate + 1-(5'-Phosphoribosyl)-5-amino-4-imidazolecarboxamide (R04559, EC 4.3.2.2). Catalysed by adenylosuccinate lyase: purB (ACPVTF_01555).
(10) 1-(5'-Phosphoribosyl)-5-amino-4-imidazolecarboxamide => 1-(5'-Phosphoribosyl)-5-formamido-4-imidazolecarboxamide. 10-Formyltetrahydrofolate + 1-(5'-Phosphoribosyl)-5-amino-4-imidazolecarboxamide <=> Tetrahydrofolate + 1-(5'-Phosphoribosyl)-5-formamido-4-imidazolecarboxamide (R04560, EC 2.1.2.3). Catalysed by phosphoribosylaminoimidazolecarboxamide formyltransferase / IMP cyclohydrolase: purH (ACPVTF_01595).
(11) 1-(5'-Phosphoribosyl)-5-formamido-4-imidazolecarboxamide <=> IMP. IMP + H2O <=> 1-(5'-Phosphoribosyl)-5-formamido-4-imidazolecarboxamide (R01127, EC 3.5.4.10). Catalysed by phosphoribosylaminoimidazolecarboxamide formyltransferase / IMP cyclohydrolase: purH.

[Further reactions]
* Inosine <=> Hypoxanthine. Inosine + Orthophosphate <=> Hypoxanthine + alpha-D-Ribose 1-phosphate (R01863, EC 2.4.2.1). Catalysed by purine-nucleoside phosphorylase: deoD (ACPVTF_10140).
* N6-(1,2-Dicarboxyethyl)-AMP => AMP. N6-(1,2-Dicarboxyethyl)-AMP <=> Fumarate + AMP (R01083, EC 4.3.2.2). Catalysed by adenylosuccinate lyase: purB.
* Xanthosine 5'-phosphate => GMP. ATP + Xanthosine 5'-phosphate + Ammonia <=> AMP + Diphosphate + GMP (R01230, EC 6.3.5.2). Catalysed by GMP synthase (glutamine-hydrolysing): guaA (ACPVTF_01505).
* Xanthosine 5'-phosphate => GMP. ATP + Xanthosine 5'-phosphate + L-Glutamine + H2O <=> AMP + Diphosphate + GMP + L-Glutamate (R01231, EC 6.3.5.2). Catalysed by GMP synthase (glutamine-hydrolysing): guaA.
* Guanosine <=> Guanine. Guanosine + Orthophosphate <=> Guanine + alpha-D-Ribose 1-phosphate (R02147, EC 2.4.2.1). Catalysed by purine-nucleoside phosphorylase: deoD.
* Hypoxanthine => IMP. IMP + Diphosphate <=> Hypoxanthine + 5-Phospho-alpha-D-ribose 1-diphosphate (R01132, EC 2.4.2.8). Catalysed by hypoxanthine phosphoribosyltransferase: hpt (ACPVTF_00365).
* Adenine <=> Deoxyadenosine. Deoxyadenosine + Orthophosphate <=> Adenine + 2-Deoxy-D-ribose 1-phosphate (R02557, EC 2.4.2.1). Catalysed by purine-nucleoside phosphorylase: deoD.
* Deoxyinosine <=> Hypoxanthine. Deoxyinosine + Orthophosphate <=> Hypoxanthine + 2-Deoxy-D-ribose 1-phosphate (R02748, EC 2.4.2.1). Catalysed by purine-nucleoside phosphorylase: deoD.
* Adenosine <=> Adenine. Adenosine + Orthophosphate <=> Adenine + alpha-D-Ribose 1-phosphate (R01561, EC 2.4.2.1). Catalysed by purine-nucleoside phosphorylase: deoD.
* Xanthine => Xanthosine 5'-phosphate. Xanthosine 5'-phosphate + Diphosphate <=> Xanthine + 5-Phospho-alpha-D-ribose 1-diphosphate (R02142, EC 2.4.2.8). Catalysed by hypoxanthine phosphoribosyltransferase: hpt.
* Xanthosine <=> Xanthine. Xanthosine + Orthophosphate <=> Xanthine + alpha-D-Ribose 1-phosphate (R02297, EC 2.4.2.1). Catalysed by purine-nucleoside phosphorylase: deoD.
* Urea => HCO3- + Ammonia. Urea + 2 H2O <=> HCO3- + 2 Ammonia (R13420, EC 3.5.1.5). Catalysed by urease subunit alpha: ureC (ACPVTF_08720).
* Guanine => GMP. GMP + Diphosphate <=> Guanine + 5-Phospho-alpha-D-ribose 1-diphosphate (R01229, EC 2.4.2.8). Catalysed by hypoxanthine phosphoribosyltransferase: hpt.
* N6-Succino-2-amino-2'-deoxyadenylate => dZMP. N6-Succino-2-amino-2'-deoxyadenylate <=> dZMP + Fumarate (R12851, EC 4.3.2.2). Catalysed by adenylosuccinate lyase: purB.
* Deoxyguanosine <=> Guanine. Deoxyguanosine + Orthophosphate <=> Guanine + 2-Deoxy-D-ribose 1-phosphate (R01969, EC 2.4.2.1). Catalysed by purine-nucleoside phosphorylase: deoD.
* alpha-D-Ribose 1-phosphate <=> D-Ribose 5-phosphate (R01057, EC 5.4.2.7). Catalysed by phosphopentomutase: deoB (ACPVTF_11880).
* Sulfate => Adenylyl sulfate. ATP + Sulfate <=> Diphosphate + Adenylyl sulfate (R00529, EC 2.7.7.4). Catalysed by sulfate adenylyltransferase: sat (ACPVTF_02860).
* Adenylyl sulfate => 3'-Phosphoadenylyl sulfate. ATP + Adenylyl sulfate <=> ADP + 3'-Phosphoadenylyl sulfate (R00509, EC 2.7.1.25). Catalysed by adenylylsulfate kinase: cysC (ACPVTF_02855).

Name of this pathway: Purine metabolism - Geobacillus icigianus
KEGG pathway gic00230
Class: Metabolism > Nucleotide metabolism

[Modules complete in this genome]
* De novo purine biosynthesis, PRPP + glutamine => IMP (M00048)
* Adenine ribonucleotide biosynthesis, IMP => ADP,ATP (M00049)
